A KEGG organism pathway
Organism: Dermatophagoides pteronyssinus (European house dust mite) (Eukaryotes > Animals > other Arthropods > Chelicerates)
Genes are placed on KEGG's reference pathway by orthology. The organism may not use every step.

Genes:
  113798084: proton-coupled folate transporter-like [K14613]
  Mthfs (113794601): 5-formyltetrahydrofolate cyclo-ligase-like [K01934; EC 6.3.3.2]
  113795631: C-1-tetrahydrofolate synthase, cytoplasmic-like [K00288; EC 1.5.1.5, 3.5.4.9, 6.3.4.3]
  113790060: methylenetetrahydrofolate reductase-like [K25004; EC 1.5.1.53]
  113794623: methylenetetrahydrofolate reductase-like [K25004; EC 1.5.1.53]
  dgo (113789077): multidrug resistance-associated protein 1-like [K05665; EC 7.6.2.3]
  113789277: multidrug resistance-associated protein 1-like [K05665; EC 7.6.2.3]
  113789485: multidrug resistance-associated protein 1-like [K05665; EC 7.6.2.3]
  113794613: multidrug resistance-associated protein 1-like [K05665; EC 7.6.2.3]
  113795584: multidrug resistance-associated protein 1-like isoform X1 [K05665; EC 7.6.2.3]
  113796708: canalicular multispecific organic anion transporter 2-like [K05665; EC 7.6.2.3]
  E23 (113791036): ABC transporter G family member 21-like [K05681]
  113793340: folylpolyglutamate synthase, mitochondrial-like isoform X1 [K01930; EC 6.3.2.17]
  Dhfr (113798353): dihydrofolate reductase-like isoform X1 [K00287; EC 1.5.1.3]
  113788303: uncharacterized protein LOC113788303 [K00600; EC 2.1.2.1]
  Shmt (113796412): serine hydroxymethyltransferase, cytosolic-like [K00600; EC 2.1.2.1]
  Ts (113790395): thymidylate synthase-like [K00560; EC 2.1.1.45]
  113792526: multidrug resistance-associated protein 4-like [K05673]
  113795131: multidrug resistance-associated protein 4-like [K05673]
  113795862: probable multidrug resistance-associated protein lethal(2)03659 [K05673]
  113796955: multidrug resistance-associated protein 4-like [K05673]
  113797665: multidrug resistance-associated protein 4-like [K05673]
  113799114: multidrug resistance-associated protein 4-like [K05673]
  113790513: sperm-egg fusion protein Juno-like [K13649]
  113789828: methionine synthase-like [K00548; EC 2.1.1.13]

Name of this pathway: Folate transport and metabolism - Dermatophagoides pteronyssinus (European house dust mite)
KEGG pathway dpte04981
Class: Organismal Systems > Digestive system
